Protein translocation > nucleus > nucleocytoplasmic transport > nuclear pore complex (NPC) > outer ring > scaffold nucleoporin (ALADIN)
Erigeron canadensis, MapMan bin assignment (PLAZA 5.0)

Identifier: 23.5.1.1.1.8
Parent bin: Protein translocation > nucleus > nucleocytoplasmic transport > nuclear pore complex (NPC) > outer ring

Genes assigned to this bin (1):
- ECA247G0085
